# Circadian rhythm - fly - Vespa crabro (European hornet)
KEGG pathway vcrb04711
Organism: Vespa crabro (European hornet) (Eukaryotes > Animals > Insects > Hymenoptera)
The steps and any description are KEGG's general ones. This genome's genes are matched to them by orthology.
Class: Organismal Systems > Environmental adaptation

Interactions and regulation (reference wiring, genes placed by orthology):
  124423789 [CSNK1E] phosphorylates per.
  per activates the complex of 124423789 [CSNK1E] + per.
  The complex of 124423789 [CSNK1E] + per changes state to the complex of 124423789 [CSNK1E] + per.
  The complex of 124423789 [CSNK1E] + per changes state to the complex of 124423789 [CSNK1E] + per.
  The complex of 124423789 [CSNK1E] + per inhibits the complex of cyc + Clk.
  The complex of cyc + Clk induces expression of per, cwo, 124430489 [VRI] and 124426322 [HLF].
  124426322 [HLF] induces expression of Clk and cyc.
  124430489 [VRI] represses expression of Clk and cyc.
  The complex of 124433019 [LSM12] + 124426522 [ATXN2] + tyf indirectly activates per.

Genes:
  124423789: casein kinase I-like isoform X1 [K08960; EC 2.7.11.1]
  per (124422905): period circadian protein isoform X1 [K02633]
  124433019: protein LSM12 homolog [K23643]
  124426522: ataxin-2 homolog isoform X1 [K23625]
  tyf (124424477): uncharacterized protein LOC124424477 isoform X1 [K23644]
  Clk (124422311): circadian locomoter output cycles protein kaput isoform X1 [K02223; EC 2.3.1.48]
  cyc (124426316): uncharacterized protein LOC124426316 isoform X1 [K02296]
  cwo (124423569): transcription factor cwo-like isoform X1 [K27237]
  124430489: transcription factor SPT20 homolog isoform X1 [K12114]
  124426322: hepatic leukemia factor-like isoform X1 [K09057]
  124429842: glycogen synthase kinase-3 beta isoform X1 [K03083; EC 2.7.11.26]
